# Carbapenem biosynthesis - Glaesserella sp. 15-184
KEGG pathway gle00332
Organism: Glaesserella sp. 15-184 (Prokaryotes > Bacteria > other Gammaproteobacteria > Glaesserella)
Derived from the reference map by orthology, which does not show that the pathway is active here.
Only part of this genome's gene assignments is listed here.
Class: Metabolism > Biosynthesis of other secondary metabolites

## Reactions
- L-Glutamate => L-Glutamyl 5-phosphate. ATP + L-Glutamate <=> ADP + L-Glutamyl 5-phosphate (R00239, EC 2.7.2.11). Catalysed by glutamate 5-kinase: CJD39_02340.
- L-Glutamyl 5-phosphate => L-Glutamate 5-semialdehyde. L-Glutamate 5-semialdehyde + Orthophosphate + NADP+ <=> L-Glutamyl 5-phosphate + NADPH + H+ (R03313, EC 1.2.1.41). Catalysed by glutamate-5-semialdehyde dehydrogenase: proA (CJD39_10155).
